Organism: Macaca nemestrina. Proteins placed by automatic annotation (unreviewed entries).

Member: leukotriene-A4 hydrolase (EC 3.3.2.6). Genes: ENSMNEG00000033752.1 (A0A2K6C8B3)
  leukotriene A4 + H2O = leukotriene B4 [RHEA:22324]

Pathway: leukotriene B4 biosynthesis (lipid metabolism) in Macaca nemestrina.
